Thrombin signalling through proteinase activated receptors (PARs)

Organism: Sus scrofa
Source: Reactome R-SSC-456926

Inferred computationally, by protein orthology, from the curated human pathway; names of forms and residue numbers follow that pathway's proteins.

References, PMID: 11001069, 16102047, 8982657

Part of: Platelet activation, signaling and aggregation

Steps, following the curated links (steps without a link are placed after those that make their inputs):

(1) Thrombin-mediated activation of Proteinase-activated receptors
Inputs: PAR3, 4 [plasma membrane]
Outputs: PAR N-teminal fragments [extracellular region] + Thrombin-activated PARs [plasma membrane]
Enzyme or catalyst: activated thrombin (factor IIa) [extracellular region], serine-type endopeptidase activity (EC 3.4.21.-)
Where:
  PAR3, 4 = any of F2RL2(22-374) homologue A0A287B165, F2RL3(18-385)
  PAR N-teminal fragments = any of F2RL2(22-38) homologue A0A287B165, F2RL3(18-47)
  Thrombin-activated PARs = any of A0A287B165, F2RL3
  activated thrombin (factor IIa) = complex of F2(364-622), F2(315-363), 6 Ca2+
References, PMID: 1672265, 9087410, 9618465
Leads to: step 2, step 6

(2) F2R binds ARRB1
Inputs: F2R(42-425) [plasma membrane] + ARRB1 [cytosol]
Outputs: F2R:ARRB1 [plasma membrane]
Where:
  F2R:ARRB1 = complex of F2R(42-425), ARRB1
References, PMID: 16580177, 17305471
Leads to: step 3

(3) F2R:ARRB1 binds MAPKs, SRC-1
Inputs: MAPKs [cytosol] + F2R:ARRB1 [plasma membrane] + SRC-2 [cytosol]
Outputs: F2R:ARRB1:MAPKs:SRC-1 [plasma membrane]
Where:
  MAPKs = any of MAPK1, MAPK3
  F2R:ARRB1:MAPKs:SRC-1 = complex of MAPKs, F2R:ARRB1, SRC-2
References, PMID: 9924018, 16580177, 17305471
Leads to: step 4

(4) SRC-1 is activated (in F2R:ARRB1:MAPKs:SRC-1)
Inputs: F2R:ARRB1:MAPKs:SRC-1
Outputs: F2R:ARRB1:MAPKs:SRC-1
Takes place in: plasma membrane
References, PMID: 9924018, 16580177
Leads to: step 5

(5) Activated SRC-1 activates MAPKs (in F2R:ARRB1:MAPKs:active SRC-1)
Inputs: F2R:ARRB1:MAPKs:SRC-1
Outputs: F2R:ARRB1:active MAPKs:active SRC-1
Takes place in: plasma membrane
Enzyme or catalyst: F2R:ARRB1:MAPKs:SRC-1, protein tyrosine kinase activity (active unit: SRC-2) (EC 2.7.10.2)
Where:
  F2R:ARRB1:active MAPKs:active SRC-1 = complex of p-T,Y MAPKs, F2R:ARRB1, SRC-2
  p-T,Y MAPKs = any of p-T202,Y204-MAPK3, p-T185,Y187-MAPK1
  p-T202,Y204-MAPK3: with O-phospho-L-threonine at 202, O4'-phospho-L-tyrosine at 204
  p-T185,Y187-MAPK1: with O-phospho-L-threonine at 185, O4'-phospho-L-tyrosine at 187
References, PMID: 16580177, 9228083

(6) F2R binds ARRB2
Inputs: F2R(42-425) [plasma membrane] + ARRB2 [cytosol]
Outputs: F2R:ARRB2 [plasma membrane]
Where:
  F2R:ARRB2 = complex of F2R(42-425), ARRB2
References, PMID: 16580177, 17305471
Leads to: step 7

(7) F2R:ARRB2 binds MAPKs, SRC-1
Inputs: F2R:ARRB2 [plasma membrane] + MAPKs [cytosol] + SRC-2 [cytosol]
Outputs: F2R:ARRB2:MAPKs:SRC-1 [plasma membrane]
Where:
  F2R:ARRB2:MAPKs:SRC-1 = complex of F2R:ARRB2, MAPKs, SRC-2
References, PMID: 16580177, 17305471
Leads to: step 8

(8) SRC-1 bound to ARRB2 is not activated
Inputs: F2R:ARRB2:MAPKs:SRC-1
Outputs: F2R:ARRB2:MAPKs:SRC-1
Takes place in: plasma membrane
References, PMID: 16580177

(9) G12/13 activation by PAR
Inputs: Thrombin activated PAR:G12/13 (inactive) [plasma membrane] + GTP [cytosol]
Outputs: GDP [cytosol] + Thrombin activated PAR:G12/13 (active) [plasma membrane]
Enzyme or catalyst: Thrombin-activated PARs [plasma membrane], G protein-coupled receptor activity
Where:
  Thrombin activated PAR:G12/13 (inactive) = complex of Ghost homologue of G-protein G12/G13 (inactive), Thrombin-activated PARs
  Thrombin activated PAR:G12/13 (active) = complex of Ghost homologue of G-protein G12/G13 (active), Thrombin-activated PARs
References, PMID: 16102047, 19212140, 8290554, 14528298

(10) Gq activation by PAR
Inputs: Thrombin-activated PARs:Gq (inactive) [plasma membrane] + GTP [cytosol]
Outputs: GDP [cytosol] + Thrombin-activated PAR:Gq (active) [plasma membrane]
Enzyme or catalyst: Thrombin-activated PARs [plasma membrane], G protein-coupled receptor activity
Where:
  Thrombin-activated PARs:Gq (inactive) = complex of Heterotrimeric G-protein Gq/11 (inactive), Thrombin-activated PARs
  Heterotrimeric G-protein Gq/11 (inactive) = complex of G-protein alpha (q/11):GDP, G-protein beta-gamma complex
  G-protein alpha (q/11):GDP = complex of G-protein alpha (q/11/14/15), GDP
  G-protein alpha (q/11/14/15) = any of GNA11, GNA14, GNAQ
  G-protein beta-gamma complex = complex of G-protein gamma subunit, GNB
  G-protein gamma subunit = any of GNG2, GNG3, GNG4, GNG5, GNG7, GNG8, Homologues of GNGT2, GNG10, GNG11, GNG12, GNG13, GNGT1
  Homologues of GNGT2 = any of LOC110255211, LOC100621431
  GNB = any of GNB2, GNB3, Homologues of GNB4, GNB5
  Homologues of GNB4 = any of GNB4, GNB1
  Thrombin-activated PAR:Gq (active) = complex of G protein-GTP, Thrombin-activated PARs
  G protein-GTP = complex of G protein alpha:GTP complex, G-protein beta-gamma complex
  G protein alpha:GTP complex = complex of GTP, G-protein alpha (q/11/14/15)
References, PMID: 16102047

(11) pro-F2R binds vorapaxar
Inputs: vorapaxar [extracellular region] + F2R(22-425) [plasma membrane]
Outputs: pro-F2R:vorapaxar [plasma membrane]
Where:
  vorapaxar = vorapaxar [Guide to Pharmacology:4047]
  pro-F2R:vorapaxar = complex of vorapaxar, F2R(22-425)
References, PMID: 20670195, 19715408, 32639031

(12) Activated thrombin (factor IIa) cleaves F2R (PAR1), activating it
Inputs: F2R(22-425) [plasma membrane]
Outputs: F2R(42-425) [plasma membrane] + F2R(27-41) [extracellular region]
Enzyme or catalyst: activated thrombin (factor IIa) [extracellular region], serine-type endopeptidase activity (EC 3.4.21.-)
References, PMID: 1672265

Members (30): A0A287B165, ARRB1, ARRB2, F2, F2R, F2RL3, GNA11, GNA14, GNAQ, GNB1, GNB2, GNB3, GNB4, GNB5, GNG10, GNG11, GNG12, GNG13, GNG2, GNG3, GNG4, GNG5, GNG7, GNG8, GNGT1, LOC100621431, LOC110255211, MAPK1, MAPK3, SRC